Organism: Zea mays
Source: PlantRegMap
Method: promoter motif matches that lie in conserved elements or pass the FunTFBS conservation filter

Targets with a functional binding site (FunTFBS) (42):
GRMZM2G052616, GRMZM2G025062, GRMZM2G111501, GRMZM2G008834, GRMZM2G061684, GRMZM2G038783, GRMZM5G851103, GRMZM2G095631, AC234522.1_FG005, GRMZM2G469323, GRMZM2G127990, GRMZM2G112402, AC196025.3_FG012, GRMZM5G874373, GRMZM2G102382, GRMZM2G079904, GRMZM2G084719, GRMZM2G144273, GRMZM2G123140, GRMZM2G154735, GRMZM2G419290, GRMZM2G134066, GRMZM2G101413, GRMZM2G138410, GRMZM2G021912,
GRMZM2G061487, GRMZM2G030731, GRMZM2G134668, AC208110.2_FG006, GRMZM2G139434, AC207722.2_FG009, GRMZM2G156904, GRMZM2G054765, AC148152.3_FG008, GRMZM2G058070, GRMZM2G012276, AC177924.2_FG003, GRMZM2G101282, GRMZM2G094664, GRMZM2G474326, GRMZM2G053083, GRMZM2G366383

Targets with a motif in a conserved element (85):
GRMZM2G166719 GRMZM2G073399 MNB1B GRMZM2G132184 GRMZM5G898471 GRMZM2G124502 GRMZM5G863364 GRMZM2G148723 GRMZM2G009892 GRMZM2G085378 GRMZM2G169967 GRMZM2G172936 GRMZM2G063688 GRMZM5G814596 GRMZM2G173763 GRMZM2G365035 GRMZM5G860607 GRMZM2G020040 GRMZM2G004878 GRMZM5G801953 GRMZM2G329033 GRMZM2G301860 GRMZM2G097109 GRMZM2G123719 GRMZM2G011463
GRMZM2G338037 AC149829.2_FG004 GRMZM2G058910 GRMZM2G042047 GRMZM2G106133 GRMZM2G056424 GRMZM2G421279 GRMZM2G051129 GRMZM2G005984 GRMZM2G025882 GRMZM2G180916 GRMZM2G088627 GRMZM2G170842 GRMZM2G028108 GRMZM5G809195 GRMZM2G022651 GRMZM2G159691 GRMZM2G150806 GRMZM2G149126 GRMZM2G156251 sbp21 GRMZM2G147942 GRMZM2G149178 GRMZM2G104989 GRMZM2G040052
GRMZM2G003489 GRMZM2G036120 GRMZM2G479552 GRMZM5G890843 GRMZM2G038487 GRMZM2G045686 GRMZM5G839349 GRMZM2G076636 GRMZM2G099366 GRMZM2G152663 GRMZM2G413544 GRMZM2G170013 GRMZM2G108723 GRMZM2G169114 GRMZM2G145594 GRMZM5G852329 GRMZM2G171387 GRMZM2G029370 GRMZM2G342807 GRMZM2G337819 GRMZM2G176029 GRMZM2G017266 GRMZM2G133563 GRMZM2G360234 GRMZM5G898290
AC202139.3_FG008 GRMZM2G098999 GRMZM2G038536 GRMZM2G151726 GRMZM2G150367 GRMZM2G042992 GRMZM2G479684 GRMZM2G099666 GRMZM2G456487 GRMZM2G155321

Regulon: GRMZM2G159134 targets
Family: bZIP
